EMBL GEMs Gramella flava JLT2011: Purine and Pyrimidine Biosynthesis
Organism: Gramella flava JLT2011
23 reactions and 20 genes.
The model file names no subsystems; reactions are grouped by the subsystem or pathway that their identifiers have in BiGG, VMH, KEGG or MetaCyc, so a group may be only a fragment of its pathway.

1. Adenylosuccinate synthase (ADSS), EC 6.3.4.4
   L-Aspartate + GTP + IMP -> N6-(1,2-Dicarboxyethyl)-AMP + GDP + 2 H+ + Phosphate  (cytosol)
   Genes: WP_083645034.1

2. Adenylsuccinate lyase (ADSL1r), EC 4.3.2.2
   N6-(1,2-Dicarboxyethyl)-AMP <-> AMP + Fumarate  (cytosol)
   Genes: WP_083645328.1

3. Adenylosuccinate lyase (ADSL2r), EC 4.3.2.2
   (S)-2-[5-Amino-1-(5-phospho-D-ribosyl)imidazole-4-carboxamido]succinate <-> 5-Amino-1-(5-Phospho-D-ribosyl)imidazole-4-carboxamide + Fumarate  (cytosol)
   Genes: WP_083645328.1

4. Phosphoribosylaminoimidazolecarboxamide formyltransferase (AICART), EC 2.1.2.3
   10-Formyltetrahydrofolate + 5-Amino-1-(5-Phospho-D-ribosyl)imidazole-4-carboxamide <-> 5-Formamido-1-(5-phospho-D-ribosyl)imidazole-4-carboxamide + 5,6,7,8-Tetrahydrofolate  (cytosol)
   Genes: WP_083643563.1

5. IMP cyclohydrolase (IMPC), EC 3.5.4.10
   H2O + IMP <-> 5-Formamido-1-(5-phospho-D-ribosyl)imidazole-4-carboxamide  (cytosol)
   Genes: WP_083643563.1

6. Phosphoribosylglycinamide formyltransferase (GARFT), EC 2.1.2.2
   10-Formyltetrahydrofolate + N1-(5-Phospho-D-ribosyl)glycinamide <-> N2-Formyl-N1-(5-phospho-D-ribosyl)glycinamide + H+ + 5,6,7,8-Tetrahydrofolate  (cytosol)
   Genes: WP_083644009.1

7. Phosphoribosylformylglycinamidine synthase (PRFGS), EC 6.3.5.3
   ATP + N2-Formyl-N1-(5-phospho-D-ribosyl)glycinamide + L-Glutamine + H2O -> ADP + 2-(Formamido)-N1-(5-phospho-D-ribosyl)acetamidine + L-Glutamate + H+ + Phosphate  (cytosol)
   Genes: WP_083645290.1

8. Phosphoribosylaminoimidazole synthase (PRAIS), EC 6.3.3.1
   ATP + 2-(Formamido)-N1-(5-phospho-D-ribosyl)acetamidine -> ADP + 5-amino-1-(5-phospho-D-ribosyl)imidazole + 2 H+ + Phosphate  (cytosol)
   Genes: WP_083644728.1

9. Aspartate carbamoyltransferase (ASPCT), EC 2.1.3.2
   L-Aspartate + Carbamoyl phosphate -> N-Carbamoyl-L-aspartate + H+ + Phosphate  (cytosol)
   Genes: WP_083645840.1

10. Dihydroorotase (DHORTS), EC 3.5.2.3
   (S)-Dihydroorotate + H2O <-> N-Carbamoyl-L-aspartate + H+  (cytosol)
   Genes: WP_083644351.1 or WP_083645454.1

11. CTP synthase (glutamine) (CTPS2), EC 6.3.4.2
   ATP + L-Glutamine + H2O + UTP -> ADP + CTP + L-Glutamate + 2 H+ + Phosphate  (cytosol)
   Genes: WP_083644999.1

12. Dihydoorotic acid dehydrogenase (quinone8) (DHORD2)
   (S)-Dihydroorotate + Ubiquinone-8 -> Orotate + Ubiquinol-8  (cytosol)
   Genes: WP_083643127.1

13. Orotate phosphoribosyltransferase (ORPT), EC 2.4.2.10
   Orotidine 5'-phosphate + Diphosphate <-> Orotate + 5-Phospho-alpha-D-ribose 1-diphosphate  (cytosol)
   Genes: WP_083643258.1

14. Glutamine phosphoribosyldiphosphate amidotransferase (GLUPRT), EC 2.4.2.14
   L-Glutamine + H2O + 5-Phospho-alpha-D-ribose 1-diphosphate -> L-Glutamate + Diphosphate + 5-Phospho-beta-D-ribosylamine  (cytosol)
   Genes: WP_083644006.1

15. Phosphoribosylglycinamide synthase (PRAGSr), EC 6.3.4.13
   ATP + Glycine + 5-Phospho-beta-D-ribosylamine <-> ADP + N1-(5-Phospho-D-ribosyl)glycinamide + H+ + Phosphate  (cytosol)
   Genes: WP_083643890.1

16. Dihydroorotic acid (menaquinone-8) (DHORD5)
   (S)-Dihydroorotate + Menaquinone 8 -> Menaquinol 8 + Orotate  (cytosol)
   Genes: WP_083643127.1

17. Dihydoorotic acid dehydrogenase  irreversible (DHORDi), EC 1.3.99.11
   (S)-Dihydroorotate + O2 -> Hydrogen peroxide + Orotate  (cytosol)
   Genes: WP_083643127.1

18. IMP dehydrogenase (IMPD), EC 1.1.1.205
   H2O + IMP + Nicotinamide adenine dinucleotide -> H+ + Nicotinamide adenine dinucleotide - reduced + Xanthosine 5'-phosphate  (cytosol)
   Genes: WP_083642382.1 or WP_083643119.1

19. GMP synthase (GMPS), EC 6.3.5.2
   ATP + Ammonium + Xanthosine 5'-phosphate -> AMP + GMP + 2 H+ + Diphosphate  (cytosol)
   Genes: WP_083644990.1

20. Guanylate kinase  GMPdATP (GK2), EC 2.7.4.8
   DATP + GMP <-> DADP + GDP  (cytosol)
   Genes: WP_083644059.1

21. GMP synthase (GMPS2), EC 6.3.5.2
   ATP + L-Glutamine + H2O + Xanthosine 5'-phosphate -> AMP + L-Glutamate + GMP + 2 H+ + Diphosphate  (cytosol)
   Genes: WP_083644990.1

22. Orotidine-5'-phosphate decarboxylase (OMPDC), EC 4.1.1.23
   H+ + Orotidine 5'-phosphate -> CO2 + UMP  (cytosol)
   Genes: WP_083644732.1

23. Phosphoribosylaminoimidazolesuccinocarboxamide synthase (PRASCSi), EC 6.3.2.6
   5-amino-1-(5-phospho-D-ribosyl)imidazole-4-carboxylate + L-Aspartate + ATP -> (S)-2-[5-Amino-1-(5-phospho-D-ribosyl)imidazole-4-carboxamido]succinate + ADP + H+ + Phosphate  (cytosol)
   Genes: WP_083642389.1